# Leishmania braziliensis MHOM/BR/75/M2904

Carbohydrate-active enzymes of this genome, by CAZy family (locus or protein name [GenBank protein]).
Taxonomy ID: 420245
Lineage: cellular organisms; Eukaryota; Discoba; Euglenozoa; Kinetoplastea; Metakinetoplastina; Trypanosomatida; Trypanosomatidae; Leishmaniinae; Leishmania; Viannia; Leishmania braziliensis species complex; Leishmania braziliensis
Glycoside Hydrolases (GH) in 12 proteins; GlycosylTransferases (GT) in 45 proteins; Carbohydrate Esterases (CE) in 1 proteins; Auxiliary Activitys (AA) in 1 proteins; Carbohydrate-Binding Modules (CBM) in 1 proteins

GH18
  LBRM2904_16.0740 [SYZ64362.1]
GH31
  LBRM2904_35.4470 [SYZ70259.1]
GH32
  LBRM2904_04.0420 [SYZ62601.1]
  LBRM2904_04.0440 [SYZ62603.1]
  LBRM2904_23.1090 [SYZ66078.1]
  LBRM2904_23.1100 [SYZ66079.1]
  LBRM2904_34.0550 [SYZ69350.1]
  LBRM2904_27.2340 [SYZ67166.1]
GH63
  LBRM2904_28.2350 [SYZ67423.1]
GH65
  LBRM2904_20.2570 [SYZ65217.1]
  LBRM2904_35.5660 [SYZ70378.1]
GH85
  LBRM2904_33.2670 [SYZ69197.1]
GT1
  LBRM2904_14.0510 [SYZ64027.1]
GT1+GT1
  LBRM2904_30.0560 (fragment) [SYZ67870.1]
GT2
  LBRM2904_35.0230 [SYZ69843.1]
GT4
  LBRM2904_31.1890 [SYZ68379.1]
  LBRM2904_20.2740 [SYZ65234.1]
  LBRM2904_33.2070 [SYZ69137.1]
  LBRM2904_16.0900 [SYZ64378.1]
  LBRM2904_34.5100 [SYZ69805.1]
GT11
  LBRM2904_01.0090 [SYZ62304.1]
GT24
  LBRM2904_29.2260 [SYZ67740.1]
GT25
  LBRM2904_35.3750 [SYZ70187.1]
  LBRM2904_13.1070 [SYZ63897.1]
GT33
  LBRM2904_18.0900 [SYZ64719.1]
GT40
  LBRM2904_33.0350 (fragment) [SYZ68966.1]
  LBRM2904_20.0510 [SYZ65020.1]
  LBRM2904_25.0010 [SYZ66409.1]
  LBRM2904_33.0360 [SYZ68967.1]
  LBRM2904_26.0500 [SYZ66715.1]
GT50
  LBRM2904_30.2040 [SYZ68018.1]
GT60
  LBRM2904_02.0220 [SYZ62403.1]
  LBRM2904_17.1300 [SYZ64587.1]
GT66
  LBRM2904_34.1040 [SYZ69399.1]
  LBRM2904_34.1050 [SYZ69400.1]
GT67
  LBRM2904_02.0180 [SYZ62399.1]
  LBRM2904_01.0860 [SYZ62381.1]
  LBRM2904_02.0140 [SYZ62395.1]
  LBRM2904_02.0160 [SYZ62397.1]
  LBRM2904_02.0170 [SYZ62398.1]
  LBRM2904_02.0190 [SYZ62400.1]
  LBRM2904_02.0200 [SYZ62401.1]
  LBRM2904_02.0210 [SYZ62402.1]
  LBRM2904_35.0010 [SYZ69821.1]
  LBRM2904_15.0020 [SYZ64134.1]
GT76
  LBRM2904_18.0960 [SYZ64725.1]
  LBRM2904_18.0980 [SYZ64727.1]
GT105
  LBRM2904_22.0180 [SYZ65844.1]
  LBRM2904_20.5040 [SYZ65460.1]
GT108
  LBRM2904_10.1760 [SYZ63546.1]
  LBRM2904_10.1810 [SYZ63551.1]
  LBRM2904_10.1780 [SYZ63548.1]
  LBRM2904_10.1750 [SYZ63545.1]
  LBRM2904_10.1770 [SYZ63547.1]
  LBRM2904_10.1790 [SYZ63549.1]
  LBRM2904_10.1800 [SYZ63550.1]
GTnc
  LBRM2904_07.0980 [SYZ63061.1]
CE9
  LBRM2904_35.0040 [SYZ69824.1]
AA3
  LBRM2904_35.3510 [SYZ70163.1]
CBM48
  LBRM2904_23.0500 [SYZ66030.1]